Riboflavin metabolism in unclassified Lachnoclostridium (metagenomic species pangenome msp_0559)
Subsystem of Gut microbiome atlas model msp_0559, a genome-scale metabolic model of unclassified Lachnoclostridium (metagenomic species pangenome msp_0559). It holds 9 reactions.
The model file names no subsystems; reactions are grouped by the subsystem or pathway that their identifiers have in BiGG, VMH, KEGG or MetaCyc, so a group may be only a fragment of its pathway.

1. GTP 7,8-8,9-dihydrolase (pyrophosphate-forming), EC 3.5.4.25
   3 H2O + GTP → PPi + Formate + H+ + 2,5-Diamino-6-(5'-phosphoribosylamino)-4-pyrimidineone  (cytosol)

2. 2,5-Diamino-6-hydroxy-4-(5-phosphoribosylamino)-pyrimidine, EC 3.5.4.26
   H2O + H+ + 2,5-Diamino-6-(5'-phosphoribosylamino)-4-pyrimidineone → NH3 + 5-Amino-6--5-phosphoribosylaminouracil  (cytosol)

3. 5-amino-6-(5-phosphoribitylamino)uracil:NADP+ 1'-oxidoreductase, EC 1.1.1.193
   NADPH + H+ + 5-Amino-6--5-phosphoribosylaminouracil → NADP + 5-Amino-6--5-phosphoribitylaminouracil  (cytosol)

4. pyrimidine phosphatase, EC 3.1.3.-
   H2O + 5-Amino-6--5-phosphoribitylaminouracil → Phosphate + H+ + 4--1-D-Ribitylamino-5-aminouracil  (cytosol)

5. 6,7-Dimethyl-8-(1-D-ribityl)lumazine:6,7-dimethyl-8-(1-D-ribityl), EC 2.5.1.9
   4--1-D-Ribitylamino-5-aminouracil + 3-4-dihydroxy-2-butanone4-phosphate ⇌ 2 H2O + Phosphate + H+ + 6-7-Dimethyl-8--1-D-ribityllumazine  (cytosol)

6. 3,4-Dihydroxy-2-butanone 4-phosphate synthase, EC 4.1.99.12
   D-Ribulose5-phosphate → Formate + H+ + 3-4-dihydroxy-2-butanone4-phosphate  (cytosol)

7. ATP:FMN adenylyltransferase, EC 2.7.7.2
   ATP + FMN → PPi + FAD  (cytosol)

8. Riboflavin-5-phosphate phosphohydrolase (acid optimum), EC 3.1.3.2
   H2O + FMN → Phosphate + H+ + Riboflavin  (cytosol)

9. ATP:riboflavin 5'-phosphotransferase, EC 2.7.1.26
   ATP + Riboflavin → ADP + FMN  (cytosol)